Pathway: Phenylalanine, tyrosine and tryptophan biosynthesis - Roseburia rectibacter
KEGG pathway rrk00400
Organism: Roseburia rectibacter (Prokaryotes > Bacteria > Clostridia > Roseburia)
Projected from a reference pathway through KEGG orthologs, so not all of it need apply to this organism.
Class: Metabolism > Amino acid metabolism

[Tryptophan biosynthesis, chorismate => tryptophan (module M00023, complete in this genome)]
Step 1: Chorismate => Anthranilate. Chorismate + Ammonia <=> Anthranilate + Pyruvate + H2O (R00985, EC 4.1.3.27). Catalysed by anthranilate synthase component I: trpE (H8S51_008015); anthranilate synthase component II: H8S51_008020. Alternatively: Chorismate + L-Glutamine <=> Anthranilate + Pyruvate + L-Glutamate (R00986, EC 4.1.3.27). Catalysed by anthranilate synthase component I: trpE; anthranilate synthase component II: H8S51_008020.
Step 2: Anthranilate <=> N-(5-Phospho-D-ribosyl)anthranilate. N-(5-Phospho-D-ribosyl)anthranilate + Diphosphate <=> Anthranilate + 5-Phospho-alpha-D-ribose 1-diphosphate (R01073, EC 2.4.2.18). Catalysed by anthranilate phosphoribosyltransferase: trpD (H8S51_008045).
Step 3: N-(5-Phospho-D-ribosyl)anthranilate <=> 1-(2-Carboxyphenylamino)-1-deoxy-D-ribulose 5-phosphate (R03509, EC 5.3.1.24). Catalysed by phosphoribosylanthranilate isomerase: H8S51_008030.
Step 4: 1-(2-Carboxyphenylamino)-1-deoxy-D-ribulose 5-phosphate <=> Indoleglycerol phosphate. 1-(2-Carboxyphenylamino)-1-deoxy-D-ribulose 5-phosphate <=> Indoleglycerol phosphate + CO2 + H2O (R03508, EC 4.1.1.48). Catalysed by indole-3-glycerol phosphate synthase: trpC (H8S51_008025).
Step 5: Indoleglycerol phosphate <=> L-Tryptophan. L-Serine + Indoleglycerol phosphate <=> L-Tryptophan + D-Glyceraldehyde 3-phosphate + H2O (R02722, EC 4.2.1.20). Catalysed by tryptophan synthase alpha chain: trpA (H8S51_008040); tryptophan synthase beta chain: trpB (H8S51_008035).

[Shikimate pathway, phosphoenolpyruvate + erythrose-4P => chorismate (module M00022, partly present)]
Step 1: Phosphoenolpyruvate + D-Erythrose 4-phosphate => 2-Dehydro-3-deoxy-D-arabino-heptonate 7-phosphate. Phosphoenolpyruvate + D-Erythrose 4-phosphate + H2O <=> 2-Dehydro-3-deoxy-D-arabino-heptonate 7-phosphate + Orthophosphate (R01826, EC 2.5.1.54). Catalysed by 3-deoxy-7-phosphoheptulonate synthase: H8S51_011350, H8S51_001570.
Step 2: 2-Dehydro-3-deoxy-D-arabino-heptonate 7-phosphate => 3-Dehydroquinate. 2-Dehydro-3-deoxy-D-arabino-heptonate 7-phosphate <=> 3-Dehydroquinate + Orthophosphate (R03083, EC 4.2.3.4). Catalysed by 3-dehydroquinate synthase: aroB (H8S51_010170).
Step 3: 3-Dehydroquinate <=> 3-Dehydroshikimate. 3-Dehydroquinate <=> 3-Dehydroshikimate + H2O (R03084, EC 4.2.1.10). Catalysed by 3-dehydroquinate dehydratase I: aroD (H8S51_004060), aroD (H8S51_011345).
Step 4: 3-Dehydroshikimate <=> Shikimate. Reaction R02413. No gene is listed for this step.
Step 5: Shikimate => Shikimate 3-phosphate. ATP + Shikimate <=> ADP + Shikimate 3-phosphate (R02412, EC 2.7.1.71). Catalysed by shikimate kinase: H8S51_003420, H8S51_004080.
Step 6: Shikimate 3-phosphate <=> 5-O-(1-Carboxyvinyl)-3-phosphoshikimate. Phosphoenolpyruvate + Shikimate 3-phosphate <=> Orthophosphate + 5-O-(1-Carboxyvinyl)-3-phosphoshikimate (R03460, EC 2.5.1.19). Catalysed by 3-phosphoshikimate 1-carboxyvinyltransferase: H8S51_012870.
Step 7: 5-O-(1-Carboxyvinyl)-3-phosphoshikimate => Chorismate. 5-O-(1-Carboxyvinyl)-3-phosphoshikimate <=> Chorismate + Orthophosphate (R01714, EC 4.2.3.5). Catalysed by chorismate synthase: aroC (H8S51_012875).

[Phenylalanine biosynthesis, chorismate => phenylpyruvate => phenylalanine (module M00024, partly present)]
Step 1: Chorismate <=> Prephenate (R01715, EC 5.4.99.5). Catalysed by chorismate mutase: H8S51_016250; chorismate mutase / prephenate dehydratase: pheA (H8S51_009415).
Step 2: Prephenate => Phenylpyruvate. Prephenate <=> Phenylpyruvate + H2O + CO2 (R01373, EC 4.2.1.51). Catalysed by chorismate mutase / prephenate dehydratase: pheA.
Step 3: Phenylpyruvate <=> L-Phenylalanine. L-Phenylalanine + 2-Oxoglutarate <=> Phenylpyruvate + L-Glutamate (R00694, EC 2.6.1.1, 2.6.1.9). Catalysed by histidinol-phosphate aminotransferase: hisC (H8S51_006250); aspartate aminotransferase: H8S51_006245.

[Tyrosine biosynthesis, chorismate => HPP => tyrosine (module M00025, partly present)]
Step 1: Chorismate <=> Prephenate. Reaction R01715 (H8S51_016250, pheA), as in step 1 of module M00024.
Step 2: Prephenate <=> 3-(4-Hydroxyphenyl)pyruvate. Prephenate + NAD+ <=> 3-(4-Hydroxyphenyl)pyruvate + CO2 + NADH + H+ (R01728, EC 1.3.1.12). Catalysed by prephenate dehydrogenase: H8S51_009820.
Step 3: 3-(4-Hydroxyphenyl)pyruvate <=> L-Tyrosine. L-Tyrosine + 2-Oxoglutarate <=> 3-(4-Hydroxyphenyl)pyruvate + L-Glutamate (R00734, EC 2.6.1.1, 2.6.1.9). Catalysed by histidinol-phosphate aminotransferase: hisC; aspartate aminotransferase: H8S51_006245.

[Further reactions]
  L-Arogenate => L-Phenylalanine. L-Arogenate <=> L-Phenylalanine + H2O + CO2 (R00691, EC 4.2.1.51). Catalysed by chorismate mutase / prephenate dehydratase: pheA.
  Indoleglycerol phosphate <=> Indole. Indoleglycerol phosphate <=> Indole + D-Glyceraldehyde 3-phosphate (R02340, EC 4.2.1.20). Catalysed by tryptophan synthase alpha chain: trpA; tryptophan synthase beta chain: trpB.
  Indole => L-Tryptophan. L-Serine + Indole <=> L-Tryptophan + H2O (R00674, EC 4.2.1.20). Catalysed by tryptophan synthase alpha chain: trpA; tryptophan synthase beta chain: trpB.

[Modules complete in this genome]
  Tryptophan biosynthesis, chorismate => tryptophan (M00023)
